A KEGG organism pathway
Organism: Globicephala melas (long-finned pilot whale) (Eukaryotes > Animals > Mammals > Artiodactyla)
Genes are placed on KEGG's reference pathway by orthology. The organism may not use every step.

Interactions and regulation (reference wiring, genes placed by orthology):
  Key: -> activation, -| inhibition, => induced expression, =| repressed expression, --- binding, -+- dissociation, ..> indirect effect, -/- lost interaction, ... state change.
  APOC2 -> LPL
  ABCA1 --- APOA1
  APOA1 -> LCAT
  ANGPTL3 -| LPL
  APOA1 --- ABCA1
  APOB --- SORT1; LDLR
  PCSK9 -| LDLR (binding/association)
  LDLRAP1 --- LDLR
  APOE --- LRP1/LRP2
  LRPAP1 -| LRP1/LRP2
  MYLIP ubiquitinates LDLR
  VDAC1/VDAC2/VDAC3 --- TSPO/TSPO2
  TSPO/TSPO2 --- VDAC1/VDAC2/VDAC3
  VDAC1/VDAC2/VDAC3 --- STAR
  SORT1 --- APOB

Genes:
  CYP27A1 (115846589): cholestanetriol 26-monooxygenase [K00488; EC 1.14.15.15]
  CYP7A1 (115854999): cholesterol 7alpha-monooxygenase [K00489; EC 1.14.14.23]
  LCAT (115856917): lecithin-cholesterol acyltransferase [K00650; EC 2.3.1.43]
  LIPA (115857759): lysosomal acid lipase/cholesteryl ester hydrolase [K01052; EC 3.1.1.13]
  LPL (115840089): (RefSeq) lipoprotein lipase [K01059; EC 3.1.1.34]
  APOE (115862321): (RefSeq) apolipoprotein E [K04524]
  LRP1 (115858568): (RefSeq) prolow-density lipoprotein receptor-related protein 1 isoform X2 [K04550]
  ABCA1 (115854636): ATP-binding cassette, subfamily A (ABC1), member 1 [K05641]
  ABCB11 (115850871): ATP-binding cassette, subfamily B (MDR/TAP), member 11 [K05664]
  ABCG5 (115854067): ATP-binding cassette, subfamily G (WHITE), member 5 (sterolin 1) [K05683]
  ABCG8 (115853992): ATP-binding cassette, subfamily G (WHITE), member 8 (sterolin 2) [K05684]
  TSPO (115852696): translocator protein [K05770]
  TSPO2 (115860858): translocator protein [K05770]
  VDAC1 (115860131): voltage-dependent anion channel protein 1 [K05862]
  VAPA (115842029): (RefSeq) vesicle-associated membrane protein-associated protein A [K06096]
  LRP2 (115851100): (RefSeq) low-density lipoprotein receptor-related protein 2 [K06233]
  115840852: platelet glycoprotein 4 [K06259]
  115840853: platelet glycoprotein 4-like isoform X1 [K06259]
  APOA1 (115841379): apolipoprotein A-I [K08757]
  APOA2 (115844764): apolipoprotein A-II [K08758]
  APOA4 (115841368): apolipoprotein A-IV [K08760]
  PLTP (115848211): phospholipid transfer protein [K08761]
  MYLIP (115866122): (RefSeq) E3 ubiquitin-protein ligase MYLIP [K10637; EC 2.3.2.27]
  VAPB (115844426): (RefSeq) vesicle-associated membrane protein-associated protein B/C [K10707]
  SORT1 (115859684): sortilin [K12388]
  LDLR (115865211): (RefSeq) low-density lipoprotein receptor isoform X2 [K12473]
  LDLRAP1 (115862345): (RefSeq) low density lipoprotein receptor adapter protein 1 isoform X1 [K12474]
  PCSK9 (115860461): proprotein convertase subtilisin/kexin type 9 [K13050; EC 3.4.21.-]
  NPC2 (115839700): Niemann-Pick C2 protein [K13443]
  SCARB1 (115855186): (RefSeq) scavenger receptor class B member 1 isoform X1 [K13885]
  NCEH1 (115856843): neutral cholesterol ester hydrolase 1 [K14349; EC 3.1.1.-]
  APOB (115854279): (RefSeq) apolipoprotein B-100 [K14462]
  VDAC2 (115856405): voltage-dependent anion channel protein 2 [K15040]
  VDAC3 (115840865): voltage-dependent anion channel protein 3 [K15041]
  STAR (115840438): steroidogenic acute regulatory protein, mitochondrial [K16931]
  OSBPL5 (115840398): (RefSeq) oxysterol-binding protein-related protein 5 isoform X5 [K20464]
  LIPC (132596754): hepatic triacylglycerol lipase [K22283; EC 3.1.1.3]
  LIPG (115859240): endothelial lipase [K22284; EC 3.1.1.3]
  APOC2 (115862684): apolipoprotein C-II [K22287]
  ANGPTL3 (115858208): angiopoietin-like 3 [K22288]
  LRPAP1 (115863701): alpha-2-macroglobulin receptor-associated protein [K22290]

Name of this pathway: Cholesterol metabolism - Globicephala melas (long-finned pilot whale)
KEGG pathway gmf04979
Class: Organismal Systems > Digestive system
